Isomerases: racemases and epimerases (EC 5.1) in the metabolic network rhea_YARLI of Yarrowia lipolytica (strain CLIB 122 / E 150) (Yeast) (Candida lipolytica)

- NAD(P)H-hydrate epimerase: (6S)-NADHX <=> (6R)-NADHX [generic compartment 1]. Genes: YALI0B23122g. EC 5.1.99.6
- NAD(P)H-hydrate epimerase: (6S)-NADPHX <=> (6R)-NADPHX [generic compartment 1]. Genes: YALI0B23122g. EC 5.1.99.6
